Protein glycosylation in Linnemannia elongata AG-77

Class: Protein modification. Proteins placed by automatic annotation (unreviewed entries).

Member: UDP-N-acetylglucosamine--dolichyl-phosphate N-acetylglucosaminephosphotransferase (EC 2.7.8.15). Genes: K457DRAFT_159713 (A0A197JEA9)
  a di-trans,poly-cis-dolichyl phosphate + UDP-N-acetyl-alpha-D-glucosamine = an N-acetyl-alpha-D-glucosaminyl-diphospho-di-trans,poly-cis-dolichol + UMP [RHEA:13289]
Member: dolichyldiphosphatase (EC 3.6.1.43). Genes: K457DRAFT_20321 (A0A197JTS0), K457DRAFT_90492 (A0A197K921)
  a di-trans,poly-cis-dolichyl diphosphate + H2O = a di-trans,poly-cis-dolichyl phosphate + phosphate + H(+) [RHEA:14385]
Member: dolichyl-phosphate-mannose--protein mannosyltransferase (EC 2.4.1.109). Genes: K457DRAFT_138291 (A0A197JVK9), K457DRAFT_125462 (A0A197JYC6), K457DRAFT_31473 (A0A197JZ80)
  a di-trans,poly-cis-dolichyl beta-D-mannosyl phosphate + L-seryl-[protein] = 3-O-(alpha-D-mannosyl)-L-seryl-[protein] + a di-trans,poly-cis-dolichyl phosphate + H(+) [RHEA:17377]
  a di-trans,poly-cis-dolichyl beta-D-mannosyl phosphate + L-threonyl-[protein] = 3-O-(alpha-D-mannosyl)-L-threonyl-[protein] + a di-trans,poly-cis-dolichyl phosphate + H(+) [RHEA:53396]
Member: dolichyl-phosphate beta-D-mannosyltransferase (EC 2.4.1.83). Genes: K457DRAFT_136396 (A0A197K3T9)
  a di-trans,poly-cis-dolichyl phosphate + GDP-alpha-D-mannose = a di-trans,poly-cis-dolichyl beta-D-mannosyl phosphate + GDP [RHEA:21184]
Member: dolichyl-diphosphooligosaccharide--protein glycotransferase (EC 2.4.99.18). Genes: K457DRAFT_34170 (A0A197JPH2)
  a di-trans,poly-cis-dolichyl diphosphooligosaccharide + L-asparaginyl-[protein] = N(4)-(oligosaccharide-(1->4)-N-acetyl-beta-D-glucosaminyl-(1->4)-N-acetyl-beta-D-glucosaminyl)-L-asparaginyl-[protein] + a di-trans,poly-cis-dolichyl diphosphate + H(+) [RHEA:22980]
Member: GDP-Man:Man2GlcNAc2-PP-dolichol alpha-1,6-mannosyltransferase (EC 2.4.1.257); GDP-Man:Man1GlcNAc2-PP-dolichol alpha-1,3-mannosyltransferase (EC 2.4.1.132). Genes: K457DRAFT_66159 (A0A197KE45)
  an alpha-D-Man-(1->3)-beta-D-Man-(1->4)-beta-D-GlcNAc-(1->4)-alpha-D-GlcNAc-diphospho-di-trans,poly-cis-dolichol + GDP-alpha-D-mannose = an alpha-D-Man-(1->3)-[alpha-D-Man-(1->6)]-beta-D-Man-(1->4)-beta-D-GlcNAc-(1->4)-alpha-D-GlcNAc-diphospho-di-trans,poly-cis-dolichol + GDP + H(+) [RHEA:29519]
  a beta-D-Man-(1->4)-beta-D-GlcNAc-(1->4)-alpha-D-GlcNAc-diphospho-di-trans,poly-cis-dolichol + GDP-alpha-D-mannose = an alpha-D-Man-(1->3)-beta-D-Man-(1->4)-beta-D-GlcNAc-(1->4)-alpha-D-GlcNAc-diphospho-di-trans,poly-cis-dolichol + GDP + H(+) [RHEA:29515]
Member: GDP-Man:Man3GlcNAc2-PP-dolichol alpha-1,2-mannosyltransferase (EC 2.4.1.131). Genes: K457DRAFT_132784 (A0A197KCU9)
  an alpha-D-Man-(1->3)-[alpha-D-Man-(1->6)]-beta-D-Man-(1->4)-beta-D-GlcNAc-(1->4)-alpha-D-GlcNAc-diphospho-di-trans,poly-cis-dolichol + 2 GDP-alpha-D-mannose = an alpha-D-Man-(1->2)-alpha-D-Man-(1->2)-alpha-D-Man-(1->3)-[alpha-D-Man-(1->6)]-beta-D-Man-(1->4)-beta-D-GlcNAc-(1->4)-alpha-D-GlcNAc-diphospho-di-trans,poly-cis-dolichol + 2 GDP + 2 H(+) [RHEA:29523]
Member: dolichyl-P-Man:Man5GlcNAc2-PP-dolichol alpha-1,3-mannosyltransferase (EC 2.4.1.258). Genes: K457DRAFT_18943 (A0A197JX01)
  an alpha-D-Man-(1->2)-alpha-D-Man-(1->2)-alpha-D-Man-(1->3)-[alpha-D-Man-(1->6)]-beta-D-Man-(1->4)-beta-D-GlcNAc-(1->4)-alpha-D-GlcNAc-diphospho-di-trans,poly-cis-dolichol + a di-trans,poly-cis-dolichyl beta-D-mannosyl phosphate = an alpha-D-Man-(1->2)-alpha-D-Man-(1->2)-alpha-D-Man-(1->3)-[alpha-D-Man-(1->3)-alpha-D-Man-(1->6)]-beta-D-Man-(1->4)-beta-D-GlcNAc-(1->4)-alpha-D-GlcNAc-diphospho-di-trans,poly-cis-dolichol + a di-trans,poly-cis-dolichyl phosphate + H(+) [RHEA:29527]
Member: dolichyl-P-Man:Man7GlcNAc2-PP-dolichol alpha-1,6-mannosyltransferase (EC 2.4.1.260). Genes: K457DRAFT_34139 (A0A197JPW6)
  an alpha-D-Man-(1->2)-alpha-D-Man-(1->2)-alpha-D-Man-(1->3)-[alpha-D-Man-(1->2)-alpha-D-Man-(1->3)-alpha-D-Man-(1->6)]-beta-D-Man-(1->4)-beta-D-GlcNAc-(1->4)-alpha-D-GlcNAc-diphospho-di-trans,poly-cis-dolichol + a di-trans,poly-cis-dolichyl beta-D-mannosyl phosphate = an alpha-D-Man-(1->2)-alpha-D-Man-(1->2)-alpha-D-Man-(1->3)-[alpha-D-Man-(1->2)-alpha-D-Man-(1->3)-[alpha-D-Man-(1->6)]-alpha-D-Man-(1->6)]-beta-D-Man-(1->4)-beta-D-GlcNAc-(1->4)-alpha-D-GlcNAc-diphospho-di-trans,poly-cis-dolichol + a di-trans,poly-cis-dolichyl phosphate + H(+) [RHEA:29535]
Member: dolichyl-P-Glc:Glc1Man9GlcNAc2-PP-dolichol alpha-1,3-glucosyltransferase (EC 2.4.1.265). Genes: K457DRAFT_117966 (A0A197JHM1)
  an alpha-D-Glc-(1->3)-alpha-D-Man-(1->2)-alpha-D-Man-(1->2)-alpha-D-Man-(1->3)-[alpha-D-Man-(1->2)-alpha-D-Man-(1->3)-[alpha-D-Man-(1->2)-alpha-D-Man-(1->6)]-alpha-D-Man-(1->6)]-beta-D-Man-(1->4)-beta-D-GlcNAc-(1->4)-alpha-D-GlcNAc-diphospho-di-trans,poly-cis-dolichol + a di-trans,poly-cis-dolichyl beta-D-glucosyl phosphate = an alpha-D-Glc-(1->3)-alpha-D-Glc-(1->3)-alpha-D-Man-(1->2)-alpha-D-Man-(1->2)-alpha-D-Man-(1->3)-[alpha-D-Man-(1->2)-alpha-D-Man-(1->3)-[alpha-D-Man-(1->2)-alpha-D-Man-(1->6)]-alpha-D-Man-(1->6)]-beta-D-Man-(1->4)-beta-D-GlcNAc-(1->4)-alpha-D-GlcNAc-diphospho-di-trans,poly-cis-dolichol + a di-trans,poly-cis-dolichyl phosphate + H(+) [RHEA:31307]
Member: ditrans,polycis-polyprenyl diphosphate synthase [(2E,6E)-farnesyl diphosphate specific] (EC 2.5.1.87). Genes: K457DRAFT_133249 (A0A197KC88)
  n isopentenyl diphosphate + (2E,6E)-farnesyl diphosphate = a di-trans,poly-cis-polyprenyl diphosphate + n diphosphate [RHEA:53008]
Member: dolichyl-phosphate-mannose--protein mannosyltransferase (EC 2.4.1.109). Genes: K457DRAFT_24724 (A0A197JFH0), K457DRAFT_24905 (A0A197JGG6), K457DRAFT_45375 (A0A197JLS1), K457DRAFT_75346 (A0A197JVD8), K457DRAFT_17604 (A0A197K346), K457DRAFT_15720 (A0A197K6P4)
  a di-trans,poly-cis-dolichyl beta-D-mannosyl phosphate + L-threonyl-[protein] = 3-O-(alpha-D-mannosyl)-L-threonyl-[protein] + a di-trans,poly-cis-dolichyl phosphate + H(+) [RHEA:53396]
  a di-trans,poly-cis-dolichyl beta-D-mannosyl phosphate + L-seryl-[protein] = 3-O-(alpha-D-mannosyl)-L-seryl-[protein] + a di-trans,poly-cis-dolichyl phosphate + H(+) [RHEA:17377]
Other members. Genes: K457DRAFT_26167 (A0A197JB29), K457DRAFT_143468 (A0A197JBA1), K457DRAFT_36454 (A0A197JEI9), K457DRAFT_81641 (A0A197JIA9), K457DRAFT_79620 (A0A197JPD3), K457DRAFT_126819 (A0A197JSL5), K457DRAFT_137606 (A0A197JWY1), K457DRAFT_155906 (A0A197JX16), K457DRAFT_47417 (A0A197JZR7), K457DRAFT_125353 (A0A197K156), K457DRAFT_122603 (A0A197K6V2), K457DRAFT_134503 (A0A197K7B0), K457DRAFT_135299 (A0A197K7G5), K457DRAFT_57002 (A0A197K877), K457DRAFT_152933 (A0A197KAF1), K457DRAFT_133964 (A0A197KB24), K457DRAFT_13286 (A0A197KCD6), K457DRAFT_132865 (A0A197KDR7), K457DRAFT_12735 (A0A197KET0), K457DRAFT_133066 (A0A197KEY1), K457DRAFT_151615 (A0A197KG46)
